RNA processing > organelle machinery > pre-mRNA splicing > plastidial RNA splicing > group-II intron splicing > splicing factor (PBF2)
Cenchrus purpureus, MapMan bin assignment (PLAZA 5.0)

Identifier: 16.11.4.1.1.12
Parent bin: RNA processing > organelle machinery > pre-mRNA splicing > plastidial RNA splicing > group-II intron splicing

Genes assigned to this bin (2):
- GWHGAORA012013
- GWHGAORA036963
